Organism: Amycolatopsis rifamycinica. Proteins placed by automatic annotation (unreviewed entries).

Member: glycine hydroxymethyltransferase (EC 2.1.2.1). Genes: glyA (DV20_20045, A0A066U825), glyA (DV20_15420, A0A066UAZ0)
  (6R)-5,10-methylene-5,6,7,8-tetrahydrofolate + glycine + H2O = (6S)-5,6,7,8-tetrahydrofolate + L-serine [RHEA:15481]
Member: methylenetetrahydrofolate reductase (NADH) (EC 1.5.1.54); methylenetetrahydrofolate reductase [NAD(P)H] (EC 1.5.1.20). Genes: DV20_22315 (A0A066U6I3)
  (6S)-5-methyl-5,6,7,8-tetrahydrofolate + NAD(+) = (6R)-5,10-methylene-5,6,7,8-tetrahydrofolate + NADH + H(+) [RHEA:19821]
Member: methenyltetrahydrofolate cyclohydrolase (EC 3.5.4.9); methylenetetrahydrofolate dehydrogenase (NADP(+)) (EC 1.5.1.5). Genes: folD (DV20_30910, A0A066U2C8)
  (6R)-5,10-methenyltetrahydrofolate + H2O = (6R)-10-formyltetrahydrofolate + H(+) [RHEA:23700]
  (6R)-5,10-methylene-5,6,7,8-tetrahydrofolate + NADP(+) = (6R)-5,10-methenyltetrahydrofolate + NADPH [RHEA:22812]

Pathway: tetrahydrofolate interconversion (one-carbon metabolism) in Amycolatopsis rifamycinica.
